Organism: Linderina pennispora. Proteins placed by automatic annotation (unreviewed entries).

Other members. Genes: DL89DRAFT_298703 (A0A1Y1WJR5)

Pathway: UMP biosynthesis via salvage pathway (pyrimidine metabolism) in Linderina pennispora.
